A KEGG organism pathway
Organism: Thermaerobacter sp. FW80 (Prokaryotes > Bacteria > Clostridia > Thermaerobacter)
Projected from a reference pathway through KEGG orthologs, so not all of it need apply to this organism.

Reaction sequence 1 (genes listed for only part of it)
Step 1: Phosphoenolpyruvate + D-Erythrose 4-phosphate => 2-Dehydro-3-deoxy-D-arabino-heptonate 7-phosphate. Reaction R01826. No gene is listed for this step.
Step 2: 2-Dehydro-3-deoxy-D-arabino-heptonate 7-phosphate => 3-Dehydroquinate. 2-Dehydro-3-deoxy-D-arabino-heptonate 7-phosphate <=> 3-Dehydroquinate + Orthophosphate (R03083, EC 4.2.3.4). Catalysed by shikimate kinase / 3-dehydroquinate synthase: aroB (E1B22_04680).
Step 3: 3-Dehydroquinate <=> 3-Dehydroshikimate. 3-Dehydroquinate <=> 3-Dehydroshikimate + H2O (R03084, EC 4.2.1.10). Catalysed by 3-dehydroquinate dehydratase II: aroQ (E1B22_04675).
Step 4: 3-Dehydroshikimate <=> Shikimate. Shikimate + NADP+ <=> 3-Dehydroshikimate + NADPH + H+ (R02413, EC 1.1.1.25). Catalysed by shikimate dehydrogenase: E1B22_04690.
Step 5: Shikimate => Shikimate 3-phosphate. ATP + Shikimate <=> ADP + Shikimate 3-phosphate (R02412, EC 2.7.1.71). Catalysed by shikimate kinase / 3-dehydroquinate synthase: aroB.
Step 6: Shikimate 3-phosphate <=> 5-O-(1-Carboxyvinyl)-3-phosphoshikimate. Phosphoenolpyruvate + Shikimate 3-phosphate <=> Orthophosphate + 5-O-(1-Carboxyvinyl)-3-phosphoshikimate (R03460, EC 2.5.1.19). Catalysed by 3-phosphoshikimate 1-carboxyvinyltransferase: aroA (E1B22_04695).
Step 7: 5-O-(1-Carboxyvinyl)-3-phosphoshikimate => Chorismate. Reaction R01714. No gene is listed for this step.

Reaction sequence 2 (genes listed for only part of it)
Step 1: Chorismate => Anthranilate. Reaction R00985 or R00986. No gene is listed for this step.
Step 2: Anthranilate <=> N-(5-Phospho-D-ribosyl)anthranilate. N-(5-Phospho-D-ribosyl)anthranilate + Diphosphate <=> Anthranilate + 5-Phospho-alpha-D-ribose 1-diphosphate (R01073, EC 2.4.2.18). Catalysed by anthranilate phosphoribosyltransferase: trpD (E1B22_10910).
Step 3: N-(5-Phospho-D-ribosyl)anthranilate <=> 1-(2-Carboxyphenylamino)-1-deoxy-D-ribulose 5-phosphate (R03509, EC 5.3.1.24). Catalysed by phosphoribosylanthranilate isomerase: E1B22_10900.
Step 4: 1-(2-Carboxyphenylamino)-1-deoxy-D-ribulose 5-phosphate <=> Indoleglycerol phosphate. 1-(2-Carboxyphenylamino)-1-deoxy-D-ribulose 5-phosphate <=> Indoleglycerol phosphate + CO2 + H2O (R03508, EC 4.1.1.48). Catalysed by indole-3-glycerol phosphate synthase: E1B22_10905.
Step 5: Indoleglycerol phosphate <=> L-Tryptophan. L-Serine + Indoleglycerol phosphate <=> L-Tryptophan + D-Glyceraldehyde 3-phosphate + H2O (R02722, EC 4.2.1.20). Catalysed by tryptophan synthase alpha chain: E1B22_10890; tryptophan synthase beta chain: trpB (E1B22_10895); tryptophan synthase beta chain: E1B22_00925.

Reaction sequence 3
Step 1: Chorismate <=> Prephenate (R01715, EC 5.4.99.5). Catalysed by chorismate mutase: aroH (E1B22_04710).
Step 2: Prephenate => Phenylpyruvate. Prephenate <=> Phenylpyruvate + H2O + CO2 (R01373, EC 4.2.1.51). Catalysed by prephenate dehydratase: E1B22_00375.
Step 3: Phenylpyruvate <=> L-Phenylalanine. L-Phenylalanine + 2-Oxoglutarate <=> Phenylpyruvate + L-Glutamate (R00694, EC 2.6.1.1, 2.6.1.9). Catalysed by aspartate aminotransferase: E1B22_05355; histidinol-phosphate aminotransferase: E1B22_12300, E1B22_12500.

Reaction sequence 4
Step 1: Chorismate <=> Prephenate. Reaction R01715 (aroH), as in step 1 of reaction sequence 3.
Step 2: Prephenate <=> 3-(4-Hydroxyphenyl)pyruvate. Prephenate + NAD+ <=> 3-(4-Hydroxyphenyl)pyruvate + CO2 + NADH + H+ (R01728, EC 1.3.1.12). Catalysed by prephenate dehydrogenase: E1B22_04700.
Step 3: 3-(4-Hydroxyphenyl)pyruvate <=> L-Tyrosine. L-Tyrosine + 2-Oxoglutarate <=> 3-(4-Hydroxyphenyl)pyruvate + L-Glutamate (R00734, EC 2.6.1.1, 2.6.1.9). Catalysed by aspartate aminotransferase: E1B22_05355; histidinol-phosphate aminotransferase: E1B22_12300, E1B22_12500.

Further reactions
  L-Arogenate => L-Phenylalanine. L-Arogenate <=> L-Phenylalanine + H2O + CO2 (R00691, EC 4.2.1.51). Catalysed by prephenate dehydratase: E1B22_00375.
  Indoleglycerol phosphate <=> Indole. Indoleglycerol phosphate <=> Indole + D-Glyceraldehyde 3-phosphate (R02340, EC 4.2.1.20). Catalysed by tryptophan synthase alpha chain: E1B22_10890; tryptophan synthase beta chain: trpB; tryptophan synthase beta chain: E1B22_00925.
  Indole => L-Tryptophan. L-Serine + Indole <=> L-Tryptophan + H2O (R00674, EC 4.2.1.20). Catalysed by tryptophan synthase alpha chain: E1B22_10890; tryptophan synthase beta chain: trpB; tryptophan synthase beta chain: E1B22_00925.
  L-Phenylalanine <=> Phenylpyruvate. L-Phenylalanine + H2O + NAD+ <=> Phenylpyruvate + Ammonia + NADH + H+ (R00688, EC 1.4.1.20). Catalysed by phenylalanine dehydrogenase: E1B22_09430.
  3-(4-Hydroxyphenyl)pyruvate <=> L-Tyrosine. L-Tyrosine + H2O + NAD+ <=> 3-(4-Hydroxyphenyl)pyruvate + Ammonia + NADH + H+ (R09830, EC 1.4.1.20). Catalysed by phenylalanine dehydrogenase: E1B22_09430.

Name of this pathway: Phenylalanine, tyrosine and tryptophan biosynthesis - Thermaerobacter sp. FW80
KEGG pathway thef00400
Class: Metabolism > Amino acid metabolism
